1-deoxy-D-xylulose 5-phosphate biosynthesis in Thiogranum longum

Class: Metabolic intermediate biosynthesis. Proteins placed by automatic annotation (unreviewed entries).

Sub-pathway: 1-deoxy-D-xylulose 5-phosphate from D-glyceraldehyde 3-phosphate and pyruvate
Step 1 of 1: 1-deoxy-D-xylulose-5-phosphate synthase (EC 2.2.1.7). Genes: dxs (DFR30_0675, A0A4R1HB66)
  D-glyceraldehyde 3-phosphate + pyruvate + H(+) = 1-deoxy-D-xylulose 5-phosphate + CO2 [RHEA:12605]
